Valine, leucine and isoleucine biosynthesis - Pyricularia grisea
KEGG pathway pgri00290
Organism: Pyricularia grisea (Eukaryotes > Fungi > Ascomycetes > Sordariomycetes)
Derived from the reference map by orthology, which does not show that the pathway is active here.
Class: Metabolism > Amino acid metabolism

## Valine/isoleucine biosynthesis, pyruvate => valine / 2-oxobutanoate => isoleucine (module M00019, complete in this genome)
1. Pyruvate => (S)-2-Acetolactate. (S)-2-Acetolactate + CO2 <=> 2 Pyruvate (R00226, EC 2.2.1.6). Catalysed by acetolactate synthase I/II/III large subunit: PgNI_05940; acetolactate synthase I/III small subunit: PgNI_08137.
2. (S)-2-Acetolactate <=> 3-Hydroxy-3-methyl-2-oxobutanoic acid (R05071, EC 1.1.1.86). Catalysed by ketol-acid reductoisomerase: PgNI_03681.
3. 3-Hydroxy-3-methyl-2-oxobutanoic acid <=> (R)-2,3-Dihydroxy-3-methylbutanoate. (R)-2,3-Dihydroxy-3-methylbutanoate + NADP+ <=> 3-Hydroxy-3-methyl-2-oxobutanoic acid + NADPH + H+ (R04440, EC 1.1.1.86). Catalysed by ketol-acid reductoisomerase: PgNI_03681.
* Alternative to steps 2-3: (S)-2-Acetolactate => (R)-2,3-Dihydroxy-3-methylbutanoate. (R)-2,3-Dihydroxy-3-methylbutanoate + NADP+ <=> (S)-2-Acetolactate + NADPH + H+ (R04439, EC 1.1.1.86). Catalysed by ketol-acid reductoisomerase: PgNI_03681.
4. (R)-2,3-Dihydroxy-3-methylbutanoate => 3-Methyl-2-oxobutanoic acid. (R)-2,3-Dihydroxy-3-methylbutanoate <=> 3-Methyl-2-oxobutanoic acid + H2O (R04441, EC 4.2.1.9). Catalysed by dihydroxy-acid dehydratase: PgNI_06470, PgNI_08096.
5. 3-Methyl-2-oxobutanoic acid => L-Valine. L-Valine + 2-Oxoglutarate <=> 3-Methyl-2-oxobutanoic acid + L-Glutamate (R01214, EC 2.6.1.42). Catalysed by branched-chain amino acid aminotransferase: PgNI_05198, PgNI_05300, PgNI_05642, PgNI_08319, PgNI_12586.
6. New starting compound: 2-Oxobutanoate => (S)-2-Aceto-2-hydroxybutanoate. Pyruvate + 2-Oxobutanoate <=> (S)-2-Aceto-2-hydroxybutanoate + CO2 (R08648, EC 2.2.1.6). Catalysed by acetolactate synthase I/II/III large subunit: PgNI_05940; acetolactate synthase I/III small subunit: PgNI_08137.
7. (S)-2-Aceto-2-hydroxybutanoate <=> (R)-3-Hydroxy-3-methyl-2-oxopentanoate (R05069, EC 1.1.1.86). Catalysed by ketol-acid reductoisomerase: PgNI_03681.
8. (R)-3-Hydroxy-3-methyl-2-oxopentanoate <=> (R)-2,3-Dihydroxy-3-methylpentanoate. (R)-2,3-Dihydroxy-3-methylpentanoate + NADP+ <=> (R)-3-Hydroxy-3-methyl-2-oxopentanoate + NADPH + H+ (R05068, EC 1.1.1.86). Catalysed by ketol-acid reductoisomerase: PgNI_03681.
9. (R)-2,3-Dihydroxy-3-methylpentanoate => (S)-3-Methyl-2-oxopentanoic acid. (R)-2,3-Dihydroxy-3-methylpentanoate <=> (S)-3-Methyl-2-oxopentanoic acid + H2O (R05070, EC 4.2.1.9). Catalysed by dihydroxy-acid dehydratase: PgNI_06470, PgNI_08096.
10. (S)-3-Methyl-2-oxopentanoic acid => L-Isoleucine. L-Isoleucine + 2-Oxoglutarate <=> (S)-3-Methyl-2-oxopentanoic acid + L-Glutamate (R02199, EC 2.6.1.42). Catalysed by branched-chain amino acid aminotransferase: PgNI_05198, PgNI_05300, PgNI_05642, PgNI_08319, PgNI_12586.

## Leucine biosynthesis, 2-oxoisovalerate => 2-oxoisocaproate (module M00432, complete in this genome)
1. 3-Methyl-2-oxobutanoic acid + Acetyl-CoA => alpha-Isopropylmalate. alpha-Isopropylmalate + CoA <=> Acetyl-CoA + 3-Methyl-2-oxobutanoic acid + H2O (R01213, EC 2.3.3.13). Catalysed by 2-isopropylmalate synthase: PgNI_00329, PgNI_12482.
2. alpha-Isopropylmalate <=> (2R,3S)-3-Isopropylmalate. alpha-Isopropylmalate <=> 2-Isopropylmaleate + H2O (R03968, EC 4.2.1.33). Catalysed by 3-isopropylmalate dehydratase: PgNI_03948. Then: (2R,3S)-3-Isopropylmalate <=> 2-Isopropylmaleate + H2O (R04001, EC 4.2.1.33). Catalysed by 3-isopropylmalate dehydratase: PgNI_03948.
3. (2R,3S)-3-Isopropylmalate => 4-Methyl-2-oxopentanoate. (2R,3S)-3-Isopropylmalate + NAD+ <=> (2S)-2-Isopropyl-3-oxosuccinate + NADH + H+ (R04426, EC 1.1.1.85). Catalysed by 3-isopropylmalate dehydrogenase: PgNI_09524, PgNI_12481. Then: 4-Methyl-2-oxopentanoate + CO2 <=> (2S)-2-Isopropyl-3-oxosuccinate (R01652). Non-enzymatic.

## Further reactions
* L-Threonine => 2-Oxobutanoate. L-Threonine <=> 2-Oxobutanoate + Ammonia (R00996, EC 4.3.1.19). Catalysed by threonine dehydratase: PgNI_07648, PgNI_01542; L-serine/L-threonine ammonia-lyase: PgNI_06034.
* D-erythro-3-Methylmalate => 2-Oxobutanoate. 2-Oxobutanoate + CO2 + NADH + H+ <=> D-erythro-3-Methylmalate + NAD+ (R00994, EC 1.1.1.85). Catalysed by 3-isopropylmalate dehydrogenase: PgNI_09524, PgNI_12481.
* L-Leucine <=> 4-Methyl-2-oxopentanoate. L-Leucine + 2-Oxoglutarate <=> 4-Methyl-2-oxopentanoate + L-Glutamate (R01090, EC 2.6.1.42). Catalysed by branched-chain amino acid aminotransferase: PgNI_05198, PgNI_05300, PgNI_05642, PgNI_08319, PgNI_12586.

## Modules complete in this genome
* Valine/isoleucine biosynthesis, pyruvate => valine / 2-oxobutanoate => isoleucine (M00019)
* Isoleucine biosynthesis, threonine => 2-oxobutanoate => isoleucine (M00570)
* Leucine biosynthesis, 2-oxoisovalerate => 2-oxoisocaproate (M00432)
